Lysine biosynthesis in Candidatus Nitrosocaldus islandicus

Genome GCF_002906215.1 (Nitrososphaerota); 4 of 12 orthologous groups present.

- MetL1, Aspartate kinase (COG0527; EC 2.7.2.4): CRG89_RS01220 (WP_197706621.1, 476 aa), CRG89_RS06915 (WP_103287551.1, 476 aa)
- Asd, Aspartate-semialdehyde dehydrogenase (COG0136; EC 1.2.1.11): CRG89_RS00045 (WP_103286375.1, 358 aa)
- LysA, Diaminopimelate decarboxylase (COG0019; EC 4.1.1.20): CRG89_RS01110 (WP_103286552.1, 490 aa)
- LysX, LysW-2-aminoadipate ligase (COG0189; EC 6.3.2.43): CRG89_RS02530 (WP_103286792.1, 299 aa), CRG89_RS03290 (WP_197706586.1, 320 aa)
Not found in this genome: DapA (COG0329), DapB (COG0289), DapD (COG2171), AbgB (COG1473), DapF (COG0253), ARO8 (COG1167), Lys2b (COG3320), Saccharopine reductase (COG1748)
